Two-component system - Alteromonas macleodii English Channel 673
KEGG pathway amg02020
Organism: Alteromonas macleodii English Channel 673 (Prokaryotes > Bacteria > other Gammaproteobacteria > Alteromonas)
Genes are placed on KEGG's reference pathway by orthology. The organism may not use every step.
Class: Environmental Information Processing > Signal transduction

Two-component signal transduction systems enable bacteria to sense, respond, and adapt to changes in their environment or in their intracellular state. Each two-component system consists of a sensor protein-histidine kinase (HK) and a response regulator (RR). In the prototypical two-component pathway, the sensor HK phosphorylates its own conserved His residue in response to a signal(s) in the environment. Subsequently, the phosphoryl group of HK is transferred onto a specific Asp residue on the RR. The activated RR can then effect changes in cellular physiology, often by regulating gene expression. Two-component pathways thus often enable cells to sense and respond to stimuli by inducing changes in transcription.

[Interactions and regulation (reference wiring, genes placed by orthology)]
Orthophosphate is linked to AMEC673_03245 [phoR] (relation type not given).
AMEC673_03245 [phoR] activates AMEC673_03240 [phoB] by phosphorylation.
AMEC673_03240 [phoB] induces expression of AMEC673_13345 [ALP].
Magnesium cation is linked to AMEC673_06495 [phoQ] (relation type not given).
AMEC673_06495 [phoQ] activates AMEC673_06500 [phoP] by phosphorylation.
Polymyxin B is linked to AMEC673_06495 [phoQ] (relation type not given).
Potassium cation is linked to envZ (relation type not given).
envZ activates ompR by phosphorylation.
L-Fucose is linked to AMEC673_15965 [fusK] (relation type not given).
AMEC673_15965 [fusK] activates AMEC673_15960 [fusR] by phosphorylation.
AMEC673_01920 [cpxA] activates AMEC673_01915 [cpxR] by phosphorylation.
AMEC673_05150 [csrA] induces expression of AMEC673_01680 [barA].
AMEC673_01680 [barA] activates AMEC673_10250 [uvrY] by phosphorylation.
L-Noradrenaline/L-Adrenaline activates AMEC673_15660 [qseC].
AMEC673_15660 [qseC] activates AMEC673_15655 [qseB] by phosphorylation.
AMEC673_15655 [qseB] induces expression of AMEC673_04820 [fliC] group (AMEC673_04820 [fliC], AMEC673_04825 [fliC], AMEC673_04830 [fliC], AMEC673_04905 [fliC]), fliA and AMEC673_12695 [motA].
Ubiquinone/Menaquinone/2-Demethylmenaquinone inhibits AMEC673_15085 [arcB].
AMEC673_15085 [arcB] activates AMEC673_01160 [arcA] by phosphorylation.
AMEC673_15015 [desK] activates AMEC673_15020 [desR] by phosphorylation.
AMEC673_03595 [resD] induces expression of AMEC673_19190 [COX15].
AMEC673_16725 [nreC] induces expression of AMEC673_16725 [nreC].
AMEC673_04550 [glnD] activates AMEC673_12875 [glnB].
AMEC673_12875 [glnB] activates AMEC673_15330 [glnL].
AMEC673_15330 [glnL] activates AMEC673_15335 [glnG] by phosphorylation.
AMEC673_15335 [glnG] induces expression of AMEC673_15320 [glnA].
Nitrogen is linked to AMEC673_15330 [glnL] (relation type not given).
AMEC673_03625 [rpoN] induces expression of AMEC673_14380 [pilA].
L-Noradrenaline/L-Adrenaline is linked to AMEC673_15660 [qseC] (relation type not given).
AMEC673_15660 [qseC] indirectly activates AMEC673_06080 [glrK].
AMEC673_06080 [glrK] activates the complex of AMEC673_06090 [glrR] + AMEC673_03625 [rpoN] by phosphorylation.
The complex of AMEC673_01245 [cheA] group (AMEC673_01245 [cheA], AMEC673_01285 [cheA], AMEC673_05040 [cheA], AMEC673_14435 [cheA]) + AMEC673_18105 [aer] group (AMEC673_18105 [aer], AMEC673_00705 [mcp], AMEC673_01205 [mcp], AMEC673_01255 [mcp], AMEC673_01275 [mcp], AMEC673_01295 [mcp], AMEC673_01300 [mcp], AMEC673_01540 [mcp], AMEC673_02640 [mcp], AMEC673_03035 [mcp], AMEC673_03145 [mcp], AMEC673_03370 [mcp], AMEC673_03995 [mcp], AMEC673_10945 [mcp], AMEC673_11730 [mcp], AMEC673_12460 [mcp], AMEC673_13085 [mcp], AMEC673_14415 [mcp], AMEC673_14465 [mcp], AMEC673_15875 [mcp], AMEC673_16775 [mcp]) + AMEC673_01250 [cheW] group (AMEC673_01250 [cheW], AMEC673_01290 [cheW], AMEC673_05055 [cheW], AMEC673_05060 [cheW], AMEC673_14460 [cheW]) activates AMEC673_01240 [cheY] group (AMEC673_01240 [cheY], AMEC673_01280 [cheY], AMEC673_05030 [cheY], AMEC673_06045 [cheY], AMEC673_14420 [cheY], AMEC673_14440 [cheY], AMEC673_16035 [cheY]), AMEC673_01270 [cheB] group (AMEC673_01270 [cheB], AMEC673_01315 [cheB], AMEC673_05045 [cheB], AMEC673_14455 [cheB]) and AMEC673_04750 [cheV]/AMEC673_13350 [cheV] by phosphorylation.
AMEC673_01270 [cheB] group inhibits AMEC673_18105 [aer] group by demethylation.
AMEC673_01260 [cheR] group (AMEC673_01260 [cheR], AMEC673_01305 [cheR], AMEC673_04755 [cheR], AMEC673_14445 [cheR]) activates AMEC673_18105 [aer] group by methylation.
Fe-enterobactin is linked to AMEC673_10000 [pfeS]/AMEC673_18050 [pfeS] (relation type not given).
AMEC673_10000 [pfeS]/AMEC673_18050 [pfeS] activates AMEC673_10005 [pfeR]/AMEC673_18045 [pfeR] by phosphorylation.
AMEC673_10005 [pfeR]/AMEC673_18045 [pfeR] induces expression of AMEC673_17610 [fepA].
AMEC673_04910 [flrA] induces expression of AMEC673_04915 [flrB].
AMEC673_04915 [flrB] activates AMEC673_04920 [flrC] by phosphorylation.
AMEC673_03625 [rpoN] induces expression of AMEC673_04915 [flrB].
Pyruvate activates AMEC673_05420 [btsS].
AMEC673_05420 [btsS] activates AMEC673_05415 [btsR] by phosphorylation.
AMEC673_16985 [two-component system, sensor histidine kinase]/AMEC673_18500 [two-component system, sensor histidine kinase] activates AMEC673_05555 [hptB]/AMEC673_07250 [hptB] by phosphorylation.
AMEC673_05555 [hptB]/AMEC673_07250 [hptB] activates AMEC673_06060 [hsbR] by phosphorylation.
AMEC673_06060 [hsbR] inhibits AMEC673_06055 [hsbA] by phosphorylation.
AMEC673_06055 [hsbA] inhibits AMEC673_04740 [flgM].
AMEC673_04740 [flgM] inhibits fliA.
AMEC673_15845 [two-component system, sensor histidine kinase] activates AMEC673_05555 [hptB]/AMEC673_07250 [hptB] by phosphorylation.

[Genes]
AMEC673_03245: phosphate regulon sensor protein PhoR [K07636; EC 2.7.13.3]
AMEC673_03240: putative DNA-binding response regulator PhoB [K07657]
AMEC673_13345: alkaline phosphatase [K01077; EC 3.1.3.1]
AMEC673_17010: Phosphodiesterase/alkaline phosphatase D [K01113; EC 3.1.3.1]
AMEC673_03250: phosphate binding protein [K02040]
AMEC673_06495: sensor histidine kinase [K07637; EC 2.7.13.3]
AMEC673_06500: response regulator in two-component regulatory system with PhoQ [K07660]
envZ (AMEC673_18900): osmolarity sensor protein [K07638; EC 2.7.13.3]
ompR (AMEC673_18895): osmolarity response regulator [K07659]
AMEC673_01920: putative sensor histidine kinase protein [K07640; EC 2.7.13.3]
AMEC673_01915: transcriptional regulatory protein CpxR [K07662]
AMEC673_14590: putative cation efflux protein [K07796]
AMEC673_14585: cation efflux system protein [K07798]
AMEC673_14580: cation efflux system protein CusA [K07787]
AMEC673_15660: integral membrane sensor signal transduction histidine kinase [K07645; EC 2.7.13.3]
AMEC673_15655: two component transcriptional regulator, winged helix family protein [K07666]
AMEC673_04820: flagellin-like protein [K02406]
AMEC673_04825: flagellin-like protein [K02406]
AMEC673_04830: flagellin-like protein [K02406]
AMEC673_04905: flagellin-like protein [K02406]
fliA (AMEC673_05025): flagellar biosynthesis sigma factor [K02405]
AMEC673_12695: flagellar motor protein PomA [K02556]
AMEC673_06390: two component transcriptional regulator, winged helix family protein [K07667]
AMEC673_15085: aerobic respiration control sensor protein ArcB [K07648; EC 2.7.13.3]
AMEC673_01160: two-component response regulator [K07773]
AMEC673_03595: two component transcriptional regulator [K07775]
AMEC673_19190: cytochrome oxidase assembly [K02259; EC 1.17.99.9]
AMEC673_17170: response regulator [K07668]
AMEC673_00005: chromosomal replication initiator protein dnaA [K02313]
AMEC673_17510: putative sensor histidine kinase [K14980; EC 2.7.13.3]
AMEC673_10000: integral membrane sensor signal transduction histidine kinase [K19609; EC 2.7.13.3]
AMEC673_18050: integral membrane sensor signal transduction histidine kinase [K19609; EC 2.7.13.3]
AMEC673_10005: two component transcriptional regulator, winged helix family protein [K19610]
AMEC673_18045: two component transcriptional regulator [K19610]
AMEC673_17610: outer membrane receptor FepA [K19611]
AMEC673_01805: malate dehydrogenase [K00027; EC 1.1.1.38]
AMEC673_04335: sodium ABC exporter ATP-binding protein [K09697; EC 7.2.2.4]
AMEC673_04340: Na+ efflux pump ABC transporter permease [K09696]
AMEC673_05420: autolysin sensor kinase [K27882; EC 2.7.13.3]
AMEC673_05415: two-component response-regulatory protein YehT [K27883]
AMEC673_04710: putative LuxR-family transcriptional regulator [K07684]
AMEC673_15965: 2-keto-4-pentenoate hydratase [K20263; EC 2.7.13.3]
AMEC673_15960: response regulator (activator) in two-component regulatory system wtih UhpB [K20264]
AMEC673_01680: sensor protein BarA [K07678; EC 2.7.13.3]
AMEC673_10250: two component LuxR family transcriptional regulator [K07689]
AMEC673_05150: carbon storage regulator [K03563]
AMEC673_18555: beta-lactamase [K01467; EC 3.5.2.6]
AMEC673_15015: sensor histidine kinase [K07778; EC 2.7.13.3]
AMEC673_15020: DNA-binding response regulator, LuxR family protein [K07693]
AMEC673_16725: two component LuxR family transcriptional regulator [K07696]
AMEC673_04550: UTP-GlnB uridylyltransferase, GlnD [K00990; EC 2.7.7.59]
AMEC673_12875: GlnB protein [K04751]
AMEC673_15330: nitrogen regulation protein NR(II) [K07708; EC 2.7.13.3]
AMEC673_15335: two-component system response regulator [K07712]
AMEC673_15320: glutamine synthetase [K01915; EC 6.3.1.2]
AMEC673_12130: Short chain fatty acid transporter [K02106]
AMEC673_07695: acetyl-CoA acetyltransferase with thiolase domain [K00626; EC 2.3.1.9]
AMEC673_03625: RNA polymerase sigma-54 factor [K03092]
AMEC673_14380: type IV pilin [K02650]
AMEC673_06080: two-component system sensor kinase [K07711; EC 2.7.13.3]
AMEC673_06090: two-component system response regulator [K07715]
AMEC673_01260: protein-glutamate O-methyltransferase [K00575; EC 2.1.1.80]
AMEC673_01305: protein-glutamate O-methyltransferase [K00575; EC 2.1.1.80]
AMEC673_04755: chemotaxis protein CheR [K00575; EC 2.1.1.80]
AMEC673_14445: chemotaxis protein methyltransferase CheR [K00575; EC 2.1.1.80]
AMEC673_00705: putative methyl-accepting chemotaxis protein [K03406]
AMEC673_01205: methyl-accepting chemotaxis protein [K03406]
AMEC673_01255: Pas/Pac sensor containing methyl-accepting chemotaxis sensory transducer [K03406]
AMEC673_01275: methyl-accepting chemotaxis protein [K03406]
AMEC673_01295: methyl-accepting chemotaxis sensory transducer with Pas/Pac sensor [K03406]
AMEC673_01300: methyl-accepting chemotaxis sensory transducer with Pas/Pac sensor [K03406]
AMEC673_01540: methyl-accepting chemotaxis protein [K03406]
AMEC673_02640: putative chemotaxis sensory protein [K03406]
AMEC673_03035: putative chemotaxis transducer [K03406]
AMEC673_03145: methyl-accepting chemotaxis protein [K03406]
AMEC673_03370: methyl-accepting chemotaxis protein [K03406]
AMEC673_03995: Pas/Pac sensor containing methyl-accepting chemotaxis sensory transducer [K03406]
AMEC673_10945: methyl-accepting chemotaxis protein [K03406]
AMEC673_11730: methyl-accepting chemotaxis protein [K03406]
AMEC673_12460: methyl-accepting chemotaxis protein [K03406]
AMEC673_13085: Methyl-accepting chemotaxis protein [K03406]
AMEC673_14415: chemotaxis sensory transducer protein [K03406]
AMEC673_14465: chemotaxis sensory transducer protein [K03406]
AMEC673_15875: methyl-accepting chemotaxis sensory transducer with Pas/Pac sensor [K03406]
AMEC673_16775: methyl-accepting chemotaxis protein [K03406]
AMEC673_18105: methyl-accepting chemotaxis protein [K03776]
AMEC673_01250: CheW protein [K03408]
AMEC673_01290: CheW protein [K03408]
AMEC673_05055: CheW protein [K03408]
AMEC673_05060: chemotaxis protein CheW [K03408]
AMEC673_14460: CheW protein [K03408]
AMEC673_01245: two-component sensor CheA [K03407; EC 2.7.13.3]
AMEC673_01285: putative two-component sensor (CheA) [K03407; EC 2.7.13.3]
AMEC673_05040: chemotaxis protein cheA [K03407; EC 2.7.13.3]
AMEC673_14435: chemotaxis protein CheA [K03407; EC 2.7.13.3]
AMEC673_01240: chemotaxis protein CheY [K03413]
AMEC673_01280: chemotaxis protein CheY [K03413]
AMEC673_05030: chemotaxis protein CheY [K03413]
AMEC673_06045: chemotaxis protein CheY/response regulator receiver domain-containing protein [K03413]
AMEC673_14420: Response regulator receiver domain-containing protein (CheY) [K03413]
AMEC673_14440: chemotaxis protein CheY [K03413]
AMEC673_16035: response regulator [K03413]
AMEC673_01270: chemotaxis-specific methylesterase [K03412; EC 3.1.1.61, 3.5.1.44]
AMEC673_01315: chemotaxis-specific protein-glutamate methyltransferase [K03412; EC 3.1.1.61, 3.5.1.44]
AMEC673_05045: chemotaxis-specific protein-glutamate methyltransferase [K03412; EC 3.1.1.61, 3.5.1.44]
AMEC673_14455: Two component CheB methylesterase [K03412; EC 3.1.1.61, 3.5.1.44]
AMEC673_04750: chemotaxis protein [K03415]
AMEC673_13350: chemotaxis protein CheV [K03415]
AMEC673_14120: histidine kinase A [K11354; EC 2.7.13.3]
AMEC673_17075: Multi-sensor Signal Transduction Histidine Kinase [K11354; EC 2.7.13.3]
AMEC673_11635: TRAP transporter solute receptor, DctP family protein [K11688]
AMEC673_11640: TRAP transporter DctQ-like membrane protein [K11689]
AMEC673_11645: TRAP transporter DctM-like subunit [K11690]
AMEC673_04910: polar flagellar protein FlaK [K10941]
AMEC673_04915: putative sensory box sensor histidine kinase in two-component regulatory system [K10942; EC 2.7.13.3]
AMEC673_04920: flagellar regulatory protein C [K10943]
AMEC673_12015: cyclic nucleotide-binding protein [K10914]
AMEC673_16445: cAMP-binding protein - catabolite protein activator and regulatory subunit of cAMP-dependent protein kinase [K10914]
AMEC673_13340: glutaminase [K01425; EC 3.5.1.2]
AMEC673_03560: Ubiquinol-cytochrome C reductase iron-sulfur subunit [K00411; EC 7.1.1.8]
AMEC673_03565: ubiquinol-cytochrome c reductase, cytochrome B [K00412]
AMEC673_03570: cytochrome c1 [K00413]
AMEC673_10065: cbb3-type cytochrome c oxidase subunit I [K00404; EC 7.1.1.9]
AMEC673_10070: cbb3-type cytochrome c oxidase subunit II [K00405]
AMEC673_10075: cytochrome c oxidase subunit CcoQ [K00407]
AMEC673_10080: cytochrome c oxidase, cbb3-type subunit III [K00406]
AMEC673_17105: quinol oxidase subunit I [K00425; EC 7.1.1.7]
AMEC673_18245: putative cytochrome d ubiquinol oxidase, subunit I [K00425; EC 7.1.1.7]
AMEC673_17110: quinol oxidase subunit II [K00426; EC 7.1.1.7]
AMEC673_18240: cytochrome D ubiquinol oxidase subunit II [K00426; EC 7.1.1.7]
AMEC673_18235: cyd operon protein YbgTEB3 [K00424; EC 7.1.1.7]
AMEC673_02825: outer membrane channel protein [K12340]
AMEC673_13555: polysaccharide biosynthesis/export protein [K01991]
AMEC673_06365: phosphotyrosine protein phosphatase [K25307; EC 3.1.3.48]
AMEC673_11700: pectinesterase [K01051; EC 3.1.1.11]
AMEC673_05645: putative regulatory protein [K07165]
AMEC673_18640: putative regulatory protein [K07165]
AMEC673_16985: GAF sensor hybrid histidine kinase [K20974; EC 2.7.13.3]
AMEC673_18500: Signal transduction histidine kinase [K20974; EC 2.7.13.3]
AMEC673_15845: PAS/PAC sensor-containing hybrid histidine kinase [K20975; EC 2.7.13.3]
AMEC673_05555: histidine kinase [K20976]
AMEC673_07250: sensor/response hybrid [K20976]
AMEC673_06060: putative response regulator [K20977]
AMEC673_06055: putative anti-sigma factor antagonist [K20978]
AMEC673_04740: negative regulator of flagellin synthesis FlgM [K02398]
